Multi-process regulation > RAM (Regulation of Ace2 and Morphogenesis) signalling > scaffold component (MO25)
Carpinus fangiana, MapMan bin assignment (PLAZA 5.0)

Identifier: 27.12.4
Parent bin: Multi-process regulation > RAM (Regulation of Ace2 and Morphogenesis) signalling

Genes assigned to this bin (2):
- Cfa015546
- Cfa000087
